Organism: Prunus avium
Source: SweetcherryCyc enzyme list, placed on PMN pathways by enzyme name (computationally predicted pathway/genome database)

Reactions in order:
1. an acetoacetyl-[acp] + NADPH + H+ => a (3R)-3-hydroxybutanoyl-[acp] + NADP+ (EC 1.1.1.100)
   no enzyme is linked to this step in the database
2. a (3R)-3-hydroxybutanoyl-[acp] => H2O + a (2E)-but-2-enoyl-[acp] (EC 4.2.1.59)
   no enzyme is linked to this step in the database
3. a (2E)-but-2-enoyl-[acp] + NADPH + H+ => a butanoyl-[acp] + NADP+ (EC 1.3.1.39, 1.3.1.10)
   no enzyme is linked to this step in the database
4. a butanoyl-[acp] + a malonyl-[acp] + H+ => a 3-oxohexanoyl-[acp] + CO2 + a soluble [acyl-carrier protein] (EC 2.3.1.179, 2.3.1.41)
   no enzyme is linked to this step in the database
5. a 3-oxohexanoyl-[acp] + NADPH + H+ => a (3R)-3-hydroxyhexanoyl-[acp] + NADP+ (EC 1.1.1.100)
   no enzyme is linked to this step in the database
6. a (3R)-3-hydroxyhexanoyl-[acp] => a (2E)-hex-2-enoyl-[acp] + H2O (EC 4.2.1.59)
   no enzyme is linked to this step in the database
7. a (2E)-hex-2-enoyl-[acp] + NADPH + H+ => a hexanoyl-[acp] + NADP+ (EC 1.3.1.39, 1.3.1.10)
   no enzyme is linked to this step in the database
8. a hexanoyl-[acp] + a malonyl-[acp] + H+ => a 3-oxooctanoyl-[acp] + CO2 + a soluble [acyl-carrier protein] (EC 2.3.1.179, 2.3.1.41)
   no enzyme is linked to this step in the database
9. a 3-oxooctanoyl-[acp] + NADPH + H+ => a (3R)-3-hydroxyoctanoyl-[acp] + NADP+ (EC 1.1.1.100)
   no enzyme is linked to this step in the database
10. a (3R)-3-hydroxyoctanoyl-[acp] => a (2E)-oct-2-enoyl-[acp] + H2O (EC 4.2.1.59)
   no enzyme is linked to this step in the database
11. a (2E)-oct-2-enoyl-[acp] + NADPH + H+ => an octanoyl-[acp] + NADP+ (EC 1.3.1.39, 1.3.1.10)
   no enzyme is linked to this step in the database
12. an octanoyl-[acp] + a malonyl-[acp] + H+ => a 3-oxodecanoyl-[acp] + CO2 + a soluble [acyl-carrier protein] (EC 2.3.1.179, 2.3.1.41)
   no enzyme is linked to this step in the database
13. a 3-oxodecanoyl-[acp] + NADPH + H+ => a (3R)-3-hydroxydecanoyl-[acp] + NADP+ (EC 1.1.1.100)
   no enzyme is linked to this step in the database
14. a (3R)-3-hydroxydecanoyl-[acp] => a (2E)-dec-2-enoyl-[acp] + H2O (EC 4.2.1.59)
   no enzyme is linked to this step in the database
15. a (2E)-dec-2-enoyl-[acp] + NADPH + H+ => a decanoyl-[acp] + NADP+ (EC 1.3.1.104, 1.3.1.10, 1.3.1.39)
   no enzyme is linked to this step in the database
16. a decanoyl-[acp] + a malonyl-[acp] + H+ => a 3-oxododecanoyl-[acp] + CO2 + a soluble [acyl-carrier protein] (EC 2.3.1.179, 2.3.1.41)
   no enzyme is linked to this step in the database
17. a 3-oxododecanoyl-[acp] + NADPH + H+ => a (3R)-3-hydroxydodecanoyl-[acp] + NADP+ (EC 1.1.1.100)
   no enzyme is linked to this step in the database
18. a (3R)-3-hydroxydodecanoyl-[acp] => a (2E)-dodec-2-enoyl-[acp] + H2O (EC 4.2.1.59)
   no enzyme is linked to this step in the database
19. a (2E)-dodec-2-enoyl-[acp] + NADPH + H+ => a dodecanoyl-[acp] + NADP+ (EC 1.3.1.104, 1.3.1.10, 1.3.1.39)
   no enzyme is linked to this step in the database
20. a dodecanoyl-[acp] + a malonyl-[acp] + H+ => a 3-oxotetradecanoyl-[acp] + CO2 + a soluble [acyl-carrier protein] (EC 2.3.1.41, 2.3.1.179)
   no enzyme is linked to this step in the database
21. a 3-oxotetradecanoyl-[acp] + NADPH + H+ => a (3R)-3-hydroxytetradecanoyl-[acp] + NADP+ (EC 1.1.1.100)
   no enzyme is linked to this step in the database
22. a (3R)-3-hydroxytetradecanoyl-[acp] => a (2E)-tetradec-2-enoyl-[acp] + H2O (EC 4.2.1.59)
   no enzyme is linked to this step in the database
23. a (2E)-tetradec-2-enoyl-[acp] + NADPH + H+ => a myristoyl-[acp] + NADP+ (EC 1.3.1.104, 1.3.1.10, 1.3.1.39)
   no enzyme is linked to this step in the database
24. a myristoyl-[acp] + a malonyl-[acp] + H+ => a 3-oxohexadecanoyl-[acp] + CO2 + a soluble [acyl-carrier protein] (EC 2.3.1.179, 2.3.1.41)
   no enzyme is linked to this step in the database
25. a 3-oxohexadecanoyl-[acp] + NADPH + H+ => a (3R)-3-hydroxyhexadecanoyl-[acp] + NADP+ (EC 1.1.1.100)
   no enzyme is linked to this step in the database
26. a (3R)-3-hydroxyhexadecanoyl-[acp] => H2O + a (2E)-hexadec-2-enoyl-[acp] (EC 4.2.1.59)
   no enzyme is linked to this step in the database
27. a (2E)-hexadec-2-enoyl-[acp] + NADPH + H+ => a palmitoyl-[acp] + NADP+ (EC 1.3.1.104, 1.3.1.10, 1.3.1.39)
   no enzyme is linked to this step in the database
28. a palmitoyl-[acp] + H2O => palmitate + a soluble [acyl-carrier protein] + H+ (EC 3.1.2.14)
   no enzyme is linked to this step in the database
29. palmitate + coenzyme A + ATP => palmitoyl-CoA + diphosphate + AMP (EC 6.2.1.3)
   enzyme: palmitate-CoA ligase, encoded by PAV_SC0000700.1_G230.1.MK, PAV_SC0000754.1_G730.1.MK, PAV_SC0000157.1_G950.1.MK, PAV_SC0002344.1_G020.1.MK, PAV_SC0000491.1_G450.1.MK, PAV_SC0000002.1_G050.1.BR, PAV_SC0002960.1_G080.1.MK, PAV_SC0000572.1_G030.1.BR, PAV_SC0003169.1_G160.1.MK, PAV_SC0003292.1_G030.1.MK

Genes (10): PAV_SC0000700.1_G230.1.MK, PAV_SC0000754.1_G730.1.MK, LACS8, PAV_SC0002344.1_G020.1.MK, PAV_SC0000491.1_G450.1.MK, PAV_SC0000002.1_G050.1.BR, PAV_SC0002960.1_G080.1.MK, PAV_SC0000572.1_G030.1.BR, PAV_SC0003169.1_G160.1.MK, PAV_SC0003292.1_G030.1.MK

This is the pathway palmitate biosynthesis III

Identifier: PWY-8279
Pathway class: Palmitate Biosynthesis
Linked pathways: an acetoacetyl-[acp] -> fatty acid biosynthesis initiation I
Evidence in the reference record: computational
